Organism: Phytoactinopolyspora halophila. Proteins placed by automatic annotation (unreviewed entries).

Sub-pathway: (S)-allantoin from urate
Step 1 of 3: factor independent urate hydroxylase (EC 1.7.3.3). Genes: pucL (DPM12_03575, A0A329R163)
  urate + O2 + H2O = 5-hydroxyisourate + H2O2 [RHEA:21368]

Pathway: urate degradation (purine metabolism) in Phytoactinopolyspora halophila.
